Fatty Acid Degradation in Spongiibacter marinus DSM 19753
Subsystem of EMBL GEMs Spongiibacter marinus DSM 19753, a genome-scale metabolic model of Spongiibacter marinus DSM 19753. It holds 3 reactions and 6 genes.
The model file names no subsystems; reactions are grouped by the subsystem or pathway that their identifiers have in BiGG, VMH, KEGG or MetaCyc, so a group may be only a fragment of its pathway.

- Crotonoyl-CoA + H+ + Nicotinamide adenine dinucleotide - reduced => Butanoyl-CoA + Nicotinamide adenine dinucleotide in the cytosol. Acyl-CoA dehydrogenase (butanoyl-CoA) (EC 1.3.99.2), encoded by WP_027872743.1 or WP_027874049.1 or WP_084497960.1.
- H+ + Trans-Hex-2-enoyl-CoA + Nicotinamide adenine dinucleotide - reduced => Hexanoyl-CoA (n-C6:0CoA) + Nicotinamide adenine dinucleotide in the cytosol. Acyl-CoA dehydrogenase (hexanoyl-CoA) (EC 1.3.1.44), encoded by WP_027872743.1 or WP_027874049.1 or WP_084497960.1.
- ATP + Coenzyme A + Tetradecanoate (n-C14:0) => AMP + Diphosphate + Tetradecanoyl-CoA (n-C14:0CoA) in the cytosol. Fatty acid  CoA ligase  tetradecanoate, encoded by WP_027872537.1 or WP_027874820.1 or WP_084497888.1.

Genes: WP_027872743.1, WP_027874049.1, WP_084497960.1, WP_027872537.1, WP_027874820.1, WP_084497888.1